Organism: Takifugu bimaculatus. Proteins placed by automatic annotation (unreviewed entries).

Sub-pathway: GDP-L-fucose from GDP-alpha-D-mannose
Step 1 of 2: GDP-mannose 4,6-dehydratase (EC 4.2.1.47). Genes: fugu_006382 (A0A4Z2B702)
  GDP-alpha-D-mannose = GDP-4-dehydro-alpha-D-rhamnose + H2O [RHEA:23820]

Pathway: GDP-L-fucose biosynthesis via de novo pathway (nucleotide-sugar biosynthesis) in Takifugu bimaculatus.
